# Enzyme classification > EC_5 isomerases > EC_5.1 racemase or epimerase

Organism: Physcomitrium patens
Source: MapMan bin assignment (PLAZA 5.0)

Genes assigned to this bin (1):
- Pp3s30_31

Identifier: 50.5.1
Parent bin: Enzyme classification > EC_5 isomerases
